MapMan bin: Lipid metabolism > glycerolipid biosynthesis > phosphatidylethanolamine > CDP-ethanolamine pathway > serine decarboxylase
Species: Petunia axillaris
Database: MapMan bin assignment (PLAZA 5.0)
Identifier: 5.2.4.1.1
Parent bin: Lipid metabolism > glycerolipid biosynthesis > phosphatidylethanolamine > CDP-ethanolamine pathway

Genes assigned to this bin (1):
- Peaxi162Scf01292g00029
